Protein biosynthesis > aminoacyl-tRNA synthetase activities > arginine-tRNA ligase
Oryza sativa Japonica Group, MapMan bin assignment (MapMan store resource 541)

Identifier: 17.2.2
Parent bin: Protein biosynthesis > aminoacyl-tRNA synthetase activities

Genes assigned to this bin (2):
- LOC4324056 (arginine--tRNA ligase, cytoplasmic)
- LOC4337898 (arginine--tRNA ligase, chloroplastic/mitochondrial)
